# Amino sugar and nucleotide sugar metabolism - Candidatus Brevifilum fermentans
KEGG pathway abat00520
Organism: Candidatus Brevifilum fermentans (Prokaryotes > Bacteria > Chloroflexota > Brevifilum)
Projected from a reference pathway through KEGG orthologs, so not all of it need apply to this organism.
Class: Metabolism > Carbohydrate metabolism

[UDP-MurNAc biosynthesis, Fru-6P => UDP-MurNAc (module M00995, complete in this genome)]
1. D-Fructose 6-phosphate => D-Glucosamine 6-phosphate. L-Glutamine + D-Fructose 6-phosphate <=> L-Glutamate + D-Glucosamine 6-phosphate (R00768, EC 2.6.1.16). Catalysed by glutamine---fructose-6-phosphate transaminase (isomerizing): CFX1CAM_1806.
2. D-Glucosamine 6-phosphate <=> alpha-D-Glucosamine 1-phosphate. alpha-D-Glucosamine 1-phosphate <=> D-Glucosamine 6-phosphate (R02060, EC 5.4.2.10). Catalysed by phosphoglucosamine mutase: glmM (CFX1CAM_2199).
3. alpha-D-Glucosamine 1-phosphate => N-Acetyl-alpha-D-glucosamine 1-phosphate. Acetyl-CoA + alpha-D-Glucosamine 1-phosphate <=> CoA + N-Acetyl-alpha-D-glucosamine 1-phosphate (R05332, EC 2.3.1.157). Catalysed by bifunctional UDP-N-acetylglucosamine pyrophosphorylase / glucosamine-1-phosphate N-acetyltransferase: glmU (CFX1CAM_0040).
4. N-Acetyl-alpha-D-glucosamine 1-phosphate => UDP-N-acetyl-alpha-D-glucosamine. UTP + N-Acetyl-alpha-D-glucosamine 1-phosphate <=> Diphosphate + UDP-N-acetyl-alpha-D-glucosamine (R00416, EC 2.7.7.23). Catalysed by bifunctional UDP-N-acetylglucosamine pyrophosphorylase / glucosamine-1-phosphate N-acetyltransferase: glmU.
5. UDP-N-acetyl-alpha-D-glucosamine => UDP-N-acetyl-3-(1-carboxyvinyl)-D-glucosamine. Phosphoenolpyruvate + UDP-N-acetyl-alpha-D-glucosamine <=> UDP-N-acetyl-3-(1-carboxyvinyl)-D-glucosamine + Orthophosphate (R00660, EC 2.5.1.7). Catalysed by UDP-N-acetylglucosamine 1-carboxyvinyltransferase: murA (CFX1CAM_1417).
6. UDP-N-acetyl-3-(1-carboxyvinyl)-D-glucosamine => UDP-N-acetylmuramate. UDP-N-acetylmuramate + NAD+ <=> UDP-N-acetyl-3-(1-carboxyvinyl)-D-glucosamine + NADH + H+ (R03191, EC 1.3.1.98). Catalysed by UDP-N-acetylmuramate dehydrogenase: murB (CFX1CAM_1754). Alternatively: UDP-N-acetylmuramate + NADP+ <=> UDP-N-acetyl-3-(1-carboxyvinyl)-D-glucosamine + NADPH + H+ (R03192, EC 1.3.1.98). Catalysed by UDP-N-acetylmuramate dehydrogenase: murB.

[UDP-GlcA/GalA biosynthesis, UDP-Glc => UDP-GlcA => UDP-GalA (module M00999, complete in this genome)]
1. UDP-glucose => UDP-glucuronate. UDP-glucose + H2O + 2 NAD+ <=> UDP-glucuronate + 2 NADH + 2 H+ (R00286, EC 1.1.1.22). Catalysed by UDPglucose 6-dehydrogenase: UGD (CFX1CAM_1161).
2. UDP-glucuronate <=> UDP-D-galacturonate (R01385, EC 5.1.3.6). Catalysed by UDP-glucuronate 4-epimerase: CFX1CAM_0215.

[UDP-Glc biosynthesis, Glc => UDP-Glc (module M00549, partly present)]
1. alpha-D-Glucose => alpha-D-Glucose 6-phosphate. ATP + alpha-D-Glucose <=> ADP + alpha-D-Glucose 6-phosphate (R01786, EC 2.7.1.2). Catalysed by glucokinase: CFX1CAM_1369, CFX1CAM_1365, CFX1CAM_2273.
2. alpha-D-Glucose 6-phosphate <=> D-Glucose 1-phosphate. D-Glucose 1-phosphate <=> alpha-D-Glucose 6-phosphate (R00959, EC 5.4.2.2). Catalysed by phosphoglucomutase: pgm (CFX1CAM_2034).
3. D-Glucose 1-phosphate <=> UDP-glucose. Reaction R00289. No gene is listed for this step.

[GDP-Man biosynthesis, Fru-6P => GDP-Man (module M01000, partly present)]
1. D-Fructose 6-phosphate <=> D-Mannose 6-phosphate. D-Mannose 6-phosphate <=> D-Fructose 6-phosphate (R00772, EC 5.3.1.8). Catalysed by mannose-6-phosphate isomerase: pmi (CFX1CAM_1360).
2. D-Mannose 6-phosphate <=> D-Mannose 1-phosphate. Reaction R01818. No gene is listed for this step.
3. D-Mannose 1-phosphate <=> GDP-mannose. GTP + D-Mannose 1-phosphate <=> Diphosphate + GDP-mannose (R00885, EC 2.7.7.13). Catalysed by mannose-1-phosphate guanylyltransferase: CFX1CAM_1698.

[Further reactions]
- N-Acetylmuramic acid 6-phosphate => N-Acetylmuramate. N-Acetylmuramic acid 6-phosphate + H2O <=> N-Acetylmuramate + Orthophosphate (R11785, EC 3.1.3.105). Catalysed by N-acetyl-D-muramate 6-phosphate phosphatase: CFX1CAM_1885.
- alpha-D-Galactose => alpha-D-Galactose 1-phosphate. ATP + alpha-D-Galactose <=> ADP + alpha-D-Galactose 1-phosphate (R01092, EC 2.7.1.6). Catalysed by galactokinase: galK (CFX1CAM_1298).
- UDP-glucose <=> UDP-alpha-D-galactose (R00291, EC 5.1.3.2). Catalysed by UDP-glucose 4-epimerase: CFX1CAM_0366, galE (CFX1CAM_0209).
- D-Glucosamine 6-phosphate => D-Fructose 6-phosphate. D-Glucosamine 6-phosphate + H2O <=> D-Fructose 6-phosphate + Ammonia (R00765, EC 3.5.99.6). Catalysed by glucosamine-6-phosphate deaminase: CFX1CAM_0087.
- UDP-N-acetyl-alpha-D-glucosamine <=> UDP-N-acetyl-D-mannosamine (R00420, EC 5.1.3.14). Catalysed by UDP-N-acetylglucosamine 2-epimerase (non-hydrolysing): rffE (CFX1CAM_2029).
- N-Acetyl-D-glucosamine 6-phosphate => D-Glucosamine 6-phosphate. N-Acetyl-D-glucosamine 6-phosphate + H2O <=> D-Glucosamine 6-phosphate + Acetate (R02059, EC 3.5.1.25). Catalysed by N-acetylglucosamine-6-phosphate deacetylase: CFX1CAM_0086.
- Chitobiose => N-Acetyl-D-glucosamine. Chitobiose + H2O <=> 2 N-Acetyl-D-glucosamine (R00022, EC 3.2.1.52). Catalysed by beta-N-acetylhexosaminidase: CFX1CAM_0158.
- alpha-D-Glucose 6-phosphate <=> beta-D-Fructose 6-phosphate (R02740, EC 5.3.1.9). Catalysed by transaldolase / glucose-6-phosphate isomerase: tal_pgi (CFX1CAM_1068).
- alpha-D-Glucose 6-phosphate <=> D-Fructose 6-phosphate (R13199, EC 5.3.1.9). Catalysed by transaldolase / glucose-6-phosphate isomerase: tal_pgi.
- D-Glucose 1-phosphate <=> ADP-glucose. ATP + D-Glucose 1-phosphate <=> Diphosphate + ADP-glucose (R00948, EC 2.7.7.27). Catalysed by glucose-1-phosphate adenylyltransferase: glgC (CFX1CAM_0380).
- D-Mannose => D-Mannose 6-phosphate. Protein N(pi)-phospho-L-histidine + D-Mannose <=> Protein histidine + D-Mannose 6-phosphate (R02630, EC 2.7.1.191). Catalysed by mannose PTS system EIIA component: CFX1CAM_0416.
- GDP-L-fucose <=> GDP-4-dehydro-6-deoxy-D-mannose. GDP-L-fucose + NADP+ <=> GDP-4-dehydro-6-deoxy-D-mannose + NADPH + H+ (R05692, EC 1.1.1.271). Catalysed by GDP-L-fucose synthase: GER (CFX1CAM_2147).
- D-Fructose => D-Fructose 6-phosphate. ATP + D-Fructose <=> ADP + D-Fructose 6-phosphate (R00760, EC 2.7.1.4). Catalysed by fructokinase: CFX1CAM_2266.

[Other genes on the map]
- CFX1CAM_2129: putative N-acetylneuraminate synthase [K01654; EC 2.5.1.56]
- wecC (CFX1CAM_0297): UDP-N-acetyl-D-mannosamine dehydrogenase [K02472; EC 1.1.1.336]
- wbpA (CFX1CAM_0216): UDP-N-acetyl-D-glucosamine 6-dehydrogenase [K13015; EC 1.1.1.136]
- pseB (CFX1CAM_2142): UDP-N-acetylglucosamine 4,6-dehydratase (inverting) [K15894; EC 4.2.1.115]
- gmd (CFX1CAM_2162): GDP-mannose 4,6-dehydratase [K01711; EC 4.2.1.47]
- gmd (CFX1CAM_0999): GDP-D-mannose dehydratase, NAD(P)-binding [K01711; EC 4.2.1.47]
- CFX1CAM_0482: conserved protein of unknown function [K13010; EC 2.6.1.102]

[Compounds on the reference map, across all species]
UDP-glucose; D-Glucose; UDP-N-acetyl-alpha-D-glucosamine; UDP-alpha-D-galactose; D-Fructose 6-phosphate; D-Fructose; GDP-mannose; D-Glucose 1-phosphate; CMP-N-acetylneuraminate; N-Acetyl-D-glucosamine; D-Mannose; UDP-glucuronate; D-Xylose; UDP-D-xylose; D-Glucuronate; UDP-N-acetyl-D-galactosamine; D-Arabinose; L-Arabinose; alpha-D-Glucose; N-Acetylneuraminate; D-Mannose 6-phosphate; GDP-L-fucose; D-Glucosamine; D-Galacturonate; D-Glucosamine 6-phosphate; N-Acetyl-D-glucosamine 6-phosphate; GDP-glucose; alpha-D-Galactose 1-phosphate; Chitin; ADP-glucose; CDP-glucose; UDP-D-galacturonate; D-Mannose 1-phosphate; N-Acetyl-D-mannosamine; alpha-D-Glucose 6-phosphate; Pectin; Chitosan; UDP-L-arabinose; GDP-D-mannuronate; alpha-D-Galactose; Ferricytochrome b5; Ferrocytochrome b5; L-Fucose; UDP-N-acetylmuramate; N-Acetyl-D-galactosamine; UDP-N-acetyl-D-mannosamine; CDP-4-dehydro-6-deoxy-D-glucose; GDP-4-dehydro-6-deoxy-D-mannose; UDP-apiose; Chitobiose; CDP-abequose; UDP-L-rhamnose; GDP-L-galactose; 1,4-beta-D-Xylan; Arabinan; N-Acetylmuramate; GDP-6-deoxy-D-talose; L-Fucose 1-phosphate; GDP-6-deoxy-D-mannose; N-Glycoloyl-neuraminate; CDP-3,6-dideoxy-D-glucose; CDP-3,6-dideoxy-D-mannose; CMP-N-glycoloylneuraminate; UDP-alpha-D-galactofuranose; beta-L-Arabinose 1-phosphate; 1-Phospho-alpha-D-galacturonate; UDP-4-dehydro-6-deoxy-D-glucose; N-Acetyl-D-mannosamine 6-phosphate; CDP-4-dehydro-3,6-dideoxy-D-glucose; N-Acetyl-alpha-D-glucosamine 1-phosphate; UDP-N-acetyl-2-amino-2-deoxy-D-glucuronate; UDP-2-acetamido-4-dehydro-2,6-dideoxyglucose; UDP-2-acetamido-4-amino-2,4,6-trideoxy-alpha-D-glucose; UDP-N-acetyl-3-(1-carboxyvinyl)-D-glucosamine; D-Glucuronate 1-phosphate; D-Glucosaminide; alpha-D-Glucosamine 1-phosphate; UDP-N-acetyl-D-mannosaminouronate; N-Acetylneuraminate 9-phosphate; D-Galactosamine 6-phosphate; UDP-6-sulfoquinovose; UDP-N-acetyl-D-galactosaminuronic acid; GDP-L-gulose; UDP-L-Ara4N; UDP-L-Ara4FN; UDP-L-Ara4O; Undecaprenyl phosphate alpha-L-Ara4FN; Undecaprenyl phosphate alpha-L-Ara4N; alpha-D-Arabinopyranose 1-phosphate; N-Acetylmuramic acid 6-phosphate; GDP-D-arabinopyranose; CDP-4-dehydro-3,6-dideoxy-D-glucose epimer; CDP-ascarylose; UDP-4-keto-rhamnose; N-Acetyl-alpha-D-galactosamine 1-phosphate; UDP-L-arabinofuranose; UDP-2,3-diacetamido-2,3-dideoxy-alpha-D-glucuronate; UDP-2,3-diacetamido-2,3-dideoxy-alpha-D-mannuronate; 1,6-Anhydro-N-acetyl-beta-muramate; UDP-2-acetamido-2,6-dideoxy-beta-L-arabino-hexos-4-ulose; UDP-4-amino-4,6-dideoxy-N-acetyl-beta-L-altrosamine; UDP-2,4-bis(acetamido)-2,4,6-trideoxy-beta-L-altropyranose; 2,4-Bis(acetamido)-2,4,6-trideoxy-beta-L-altropyranose; Pseudaminic acid; CMP-pseudaminic acid; UDP-N,N'-diacetylbacillosamine; UDP-2-acetamido-3-amino-2,3-dideoxy-alpha-D-glucuronate; UDP-2-acetamido-2-deoxy-alpha-D-ribo-hex-3-uluronate; N,N'-Diacetyllegionaminate; CMP-N,N'-diacetyllegionaminate; 2,4-Diacetamido-2,4,6-trideoxy-D-mannopyranose; GDP-4-amino-4,6-dideoxy-alpha-D-mannose; GDP-4-acetamido-4,6-dideoxy-alpha-D-mannose; 3-Deoxy-D-glycero-D-galacto-non-2-ulopyranosonate; N-Acetylmuramic acid alpha-1-phosphate; 3-Deoxy-D-glycero-D-galacto-non-2-ulopyranosonate 9-phosphate; CMP-3-deoxy-D-glycero-D-galacto-non-2-ulopyranosonate; alpha-D-Galactosamine 1-phosphate

[Modules complete in this genome]
- UDP-GlcNAc biosynthesis, prokaryotes, Fru-6P => UDP-GlcNAc (M00909)
- UDP-MurNAc biosynthesis, Fru-6P => UDP-MurNAc (M00995)
- UDP-GlcA/GalA biosynthesis, UDP-Glc => UDP-GlcA => UDP-GalA (M00999)

[Related pathways]
- Glycolysis / Gluconeogenesis; Pentose and glucuronate interconversions; Fructose and mannose metabolism; Galactose metabolism; Ascorbate and aldarate metabolism; Starch and sucrose metabolism; Polyketide sugar unit biosynthesis; Acarbose and validamycin biosynthesis; Lipopolysaccharide biosynthesis; Peptidoglycan biosynthesis
